# CLCN2
Organism: Homo sapiens
Evidence: text mining, prediction, high-throughput screens or automatic expansion of pathway diagrams; not curated as such by hand
Identifier: P51788
Protein name: Chloride channel protein 2

Text-mined or predicted regulation:
1. SP1 (Transcription factor Sp1) induces transcription of CLCN2 [ExTRI; PMID 10198359, 12714379]
2. SP3 (Transcription factor Sp3) induces transcription of CLCN2 [ExTRI; PMID 10198359, 12714379]
3. Transcription factors without a cited paper, each regulates transcription of CLCN2: CTCF, EGR1, HNF4A, STAT1 [PAZAR, DoRothEA confidence D]; MYC [RegNetwork, TRED, DoRothEA confidence D]